One subsystem of Photobacterium_phosphoreum_MAG_01_testmultiplegenomes (TheMEMOLab/SalmonMicrobialGenomeAtlas_SMGA), a genome-scale metabolic model of Photobacterium phosphoreum: 14 reactions and 15 genes.

1. aspartate kinase, EC 2.7.2.4
   L-aspartate + ATP <=> 4-Phospho-L-aspartate + ADP  (cytosol)
   Genes: Photobacterium_phosphoreum_MAG_01__testmultiplegenomes.RAST.CDS.382 or Photobacterium_phosphoreum_MAG_01__testmultiplegenomes.RAST.CDS.195 or Photobacterium_phosphoreum_MAG_01__testmultiplegenomes.RAST.CDS.1232

2. aspartate-semialdehyde dehydrogenase, EC 1.2.1.11
   L-Aspartate 4-semialdehyde + Nicotinamide adenine dinucleotide phosphate + hydrogenphosphate <=> 4-Phospho-L-aspartate + proton + Nicotinamide adenine dinucleotide phosphate - reduced  (cytosol)
   Genes: Photobacterium_phosphoreum_MAG_01__testmultiplegenomes.RAST.CDS.1183

3. choline dehydrogenase, EC 1.1.1, 1.1.1.1
   Choline + Nicotinamide adenine dinucleotide => betaine aldehyde + proton + Nicotinamide adenine dinucleotide - reduced  (cytosol)
   Genes: Photobacterium_phosphoreum_MAG_01__testmultiplegenomes.RAST.CDS.325

4. glycine cleavage complex, EC 2.1.2.10
   S-Aminomethyldihydrolipoylprotein + 5,6,7,8-Tetrahydrofolate => Dihydrolipolprotein + 5,10-Methylenetetrahydrofolate + Ammonium  (cytosol)
   Genes: Photobacterium_phosphoreum_MAG_01__testmultiplegenomes.RAST.CDS.340

5. Glycine Hydroxymethyltransferase, Reversible, EC 2.1.2.1
   L-serine + 5,6,7,8-Tetrahydrofolate <=> Glycine + Water + 5,10-Methylenetetrahydrofolate  (cytosol)
   Genes: Photobacterium_phosphoreum_MAG_01__testmultiplegenomes.RAST.CDS.741

6. glycerate dehydrogenase
   proton + 3-hydroxypyruvate + Nicotinamide adenine dinucleotide - reduced <=> D-glycerate + Nicotinamide adenine dinucleotide  (cytosol)
   Genes: Photobacterium_phosphoreum_MAG_01__testmultiplegenomes.RAST.CDS.1103

7. Glycerate dehydrogenase (NADP)
   proton + 3-hydroxypyruvate + Nicotinamide adenine dinucleotide phosphate - reduced <=> D-glycerate + Nicotinamide adenine dinucleotide phosphate  (cytosol)
   Genes: Photobacterium_phosphoreum_MAG_01__testmultiplegenomes.RAST.CDS.1103

8. homoserine dehydrogenase (NADH)
   L-homoserine + Nicotinamide adenine dinucleotide <=> L-Aspartate 4-semialdehyde + proton + Nicotinamide adenine dinucleotide - reduced  (cytosol)
   Genes: Photobacterium_phosphoreum_MAG_01__testmultiplegenomes.RAST.CDS.195 or Photobacterium_phosphoreum_MAG_01__testmultiplegenomes.RAST.CDS.1232

9. homoserine dehydrogenase (NADPH), EC 1.1.1.3
   L-homoserine + Nicotinamide adenine dinucleotide phosphate <=> L-Aspartate 4-semialdehyde + proton + Nicotinamide adenine dinucleotide phosphate - reduced  (cytosol)
   Genes: Photobacterium_phosphoreum_MAG_01__testmultiplegenomes.RAST.CDS.1232 or Photobacterium_phosphoreum_MAG_01__testmultiplegenomes.RAST.CDS.195

10. homoserine kinase, EC 2.7.1.39
   ATP + L-homoserine => ADP + proton + O-phosphonato-L-homoserine(2-)  (cytosol)
   Genes: Photobacterium_phosphoreum_MAG_01__testmultiplegenomes.RAST.CDS.1233

11. Threonine Synthase, EC 4.2.3.1
   Water + O-phosphonato-L-homoserine(2-) => hydrogenphosphate + L-threonine  (cytosol)
   Genes: Photobacterium_phosphoreum_MAG_01__testmultiplegenomes.RAST.CDS.1234

12. L-Threonine Deaminase, EC 4.3.1.19
   L-threonine => 2-Oxobutanoate + Ammonium  (cytosol)
   Genes: Photobacterium_phosphoreum_MAG_01__testmultiplegenomes.RAST.CDS.1046 or Photobacterium_phosphoreum_MAG_01__testmultiplegenomes.RAST.CDS.899

13. 3-Phospho-D-glycerateNAD+ 2-oxidoreductase
   3-Phospho-D-glycerate + Nicotinamide adenine dinucleotide <=> 3-phosphonatooxypyruvate(3-) + proton + Nicotinamide adenine dinucleotide - reduced  (cytosol)
   Genes: Photobacterium_phosphoreum_MAG_01__testmultiplegenomes.RAST.CDS.429 or Photobacterium_phosphoreum_MAG_01__testmultiplegenomes.RAST.CDS.333

14. Phosphoserine Phosphatase (L-Serine), EC 3.1.3.3
   Water + O-Phospho-L-serine => hydrogenphosphate + L-serine  (cytosol)
   Genes: Photobacterium_phosphoreum_MAG_01__testmultiplegenomes.RAST.CDS.676

Genes: Photobacterium_phosphoreum_MAG_01__testmultiplegenomes.RAST.CDS.1183, Photobacterium_phosphoreum_MAG_01__testmultiplegenomes.RAST.CDS.382, Photobacterium_phosphoreum_MAG_01__testmultiplegenomes.RAST.CDS.195, Photobacterium_phosphoreum_MAG_01__testmultiplegenomes.RAST.CDS.1232, Photobacterium_phosphoreum_MAG_01__testmultiplegenomes.RAST.CDS.325, Photobacterium_phosphoreum_MAG_01__testmultiplegenomes.RAST.CDS.340, Photobacterium_phosphoreum_MAG_01__testmultiplegenomes.RAST.CDS.741, Photobacterium_phosphoreum_MAG_01__testmultiplegenomes.RAST.CDS.1103, Photobacterium_phosphoreum_MAG_01__testmultiplegenomes.RAST.CDS.1233, Photobacterium_phosphoreum_MAG_01__testmultiplegenomes.RAST.CDS.429, Photobacterium_phosphoreum_MAG_01__testmultiplegenomes.RAST.CDS.333, Photobacterium_phosphoreum_MAG_01__testmultiplegenomes.RAST.CDS.676, Photobacterium_phosphoreum_MAG_01__testmultiplegenomes.RAST.CDS.1046, Photobacterium_phosphoreum_MAG_01__testmultiplegenomes.RAST.CDS.899, Photobacterium_phosphoreum_MAG_01__testmultiplegenomes.RAST.CDS.1234

Subsystem: Glycine, serine, alanine, and threonine metabolism